L-valine biosynthesis in Actinacidiphila yanglinensis

Class: Amino-acid biosynthesis. Proteins placed by automatic annotation (unreviewed entries).

Sub-pathway: L-valine from pyruvate
Step 1 of 4: acetolactate synthase (EC 2.2.1.6). Genes: SAMN05216223_102628 (A0A1H5WBY5), SAMN05216223_102627 (A0A1H5WCF4)
  2 pyruvate + H(+) = (2S)-2-acetolactate + CO2 [RHEA:25249]
Step 3 of 4: dihydroxy-acid dehydratase (EC 4.2.1.9). Genes: ilvD (SAMN05216223_11911, A0A1H6DSA9)
  (2R)-2,3-dihydroxy-3-methylbutanoate = 3-methyl-2-oxobutanoate + H2O [RHEA:24809]
  (2R,3R)-2,3-dihydroxy-3-methylpentanoate = (S)-3-methyl-2-oxopentanoate + H2O [RHEA:27694]
Step 4 of 4: branched-chain-amino-acid transaminase (EC 2.6.1.42). Genes: SAMN05216223_13612 (A0A1H6EGR3)
  L-leucine + 2-oxoglutarate = 4-methyl-2-oxopentanoate + L-glutamate [RHEA:18321]
  L-isoleucine + 2-oxoglutarate = (S)-3-methyl-2-oxopentanoate + L-glutamate [RHEA:24801]
  L-valine + 2-oxoglutarate = 3-methyl-2-oxobutanoate + L-glutamate [RHEA:24813]

Not placed at a step:
Other members. Genes: SAMN05216223_113205 (A0A1H6DBV4)
